One subsystem of EMBL GEMs Desulfotomaculum copahuensis LMa1, a genome-scale metabolic model of Desulfotomaculum copahuensis LMa1: 20 reactions and 18 genes.
The model file names no subsystems; reactions are grouped by the subsystem or pathway that their identifiers have in BiGG, VMH, KEGG or MetaCyc, so a group may be only a fragment of its pathway.

1. 3-hydroxyisobutyryl-CoA hydrolase, EC 3.1.2.4
   H2O + (S)-3-Hydroxyisobutyryl-CoA -> Coenzyme A + H+ + 3-Hydroxy-2-methylpropanoate  (cytosol)

2. 3-hydroxyisobutyrate dehydrogenase, EC 1.1.1.35
   Nicotinamide adenine dinucleotide + 3-Hydroxy-2-methylpropanoate -> H+ + Nicotinamide adenine dinucleotide - reduced + (S)-Methylmalonate semialdehyde  (cytosol)

3. Acetolactate synthase, EC 2.2.1.6
   H+ + 2 Pyruvate -> (S)-2-Acetolactate + CO2  (cytosol)
   Genes: WP_066668088.1 or (WP_066667590.1 and WP_066667954.1) or (WP_066667590.1 and WP_066668088.1) or (WP_066667952.1 and WP_066667954.1) or (WP_066667952.1 and WP_066668088.1)

4. Ketol-acid reductoisomerase (2,3-dihydroxy-3-methylbutanoate), EC 1.1.1.86
   (R)-2,3-Dihydroxy-3-methylbutanoate + Nicotinamide adenine dinucleotide phosphate <-> (S)-2-Acetolactate + H+ + Nicotinamide adenine dinucleotide phosphate - reduced  (cytosol)
   Genes: WP_066667950.1

5. Acyl CoA dehydrogenase  isobutyryl CoA, EC 1.3.99.2
   O2 + 2 Isobutyryl-CoA -> 2 H2O + 2 2-Methylprop-2-enoyl-CoA  (cytosol)
   Genes: WP_066668382.1 or WP_066669507.1

6. Dihydroxy-acid dehydratase (2,3-dihydroxy-3-methylbutanoate), EC 4.2.1.9
   (R)-2,3-Dihydroxy-3-methylbutanoate -> 3-Methyl-2-oxobutanoate + H2O  (cytosol)
   Genes: WP_066667956.1

7. 2-isopropylmalate synthase, EC 2.3.3.13
   3-Methyl-2-oxobutanoate + Acetyl-CoA + H2O -> 3-Carboxy-3-hydroxy-4-methylpentanoate + Coenzyme A + H+  (cytosol)
   Genes: WP_066667947.1 or WP_066668022.1

8. 2-isopropylmalate hydratase, EC 4.2.1.33
   2-Isopropylmaleate + H2O <-> 3-Carboxy-3-hydroxy-4-methylpentanoate  (cytosol)
   Genes: (WP_066666784.1 and WP_066667937.1) or (WP_066666785.1 and WP_066667937.1) or (WP_066667937.1 and WP_066667945.1)

9. Valine dehydrogenase, EC 1.4.1.23, 1.4.1.9
   H2O + Nicotinamide adenine dinucleotide + L-Valine <-> 3-Methyl-2-oxobutanoate + H+ + Nicotinamide adenine dinucleotide - reduced + Ammonium  (cytosol)
   Genes: WP_066669230.1

10. Valine transaminase, EC 2.6.1.6
   2-Oxoglutarate + L-Valine <-> 3-Methyl-2-oxobutanoate + L-Glutamate  (cytosol)
   Genes: WP_066667958.1

11. Isoleucine transaminase, EC 2.6.1.42
   2-Oxoglutarate + L-Isoleucine <-> (S)-3-Methyl-2-oxopentanoate + L-Glutamate  (cytosol)
   Genes: WP_066667958.1

12. Leucine transaminase, EC 2.6.1.67
   2-Oxoglutarate + L-Leucine <-> 4-Methyl-2-oxopentanoate + L-Glutamate  (cytosol)
   Genes: WP_066667958.1

13. L leucine dehydrogenase, EC 1.4.1.9
   H2O + L-Leucine + Nicotinamide adenine dinucleotide <-> 4-Methyl-2-oxopentanoate + H+ + Nicotinamide adenine dinucleotide - reduced + Ammonium  (cytosol)
   Genes: WP_066669230.1

14. 3-isopropylmalate dehydrogenase, EC 1.1.1.85
   3-Carboxy-2-hydroxy-4-methylpentanoate + Nicotinamide adenine dinucleotide -> 3-Carboxy-4-methyl-2-oxopentanoate + H+ + Nicotinamide adenine dinucleotide - reduced  (cytosol)
   Genes: WP_066667935.1

15. 2-Oxo-4-methyl-3-carboxypentanoate decarboxylation, EC 1.1.1.85
   3-Carboxy-4-methyl-2-oxopentanoate + H+ -> 4-Methyl-2-oxopentanoate + CO2  (cytosol)
   Genes: WP_066667935.1 (can also be spontaneous)

16. 3-isopropylmalate dehydratase, EC 4.2.1.33
   3-Carboxy-2-hydroxy-4-methylpentanoate <-> 2-Isopropylmaleate + H2O  (cytosol)
   Genes: (WP_066666784.1 and WP_066667937.1) or (WP_066666785.1 and WP_066667937.1) or (WP_066667937.1 and WP_066667945.1)

17. L-threonine deaminase, EC 4.3.1.19
   L-Threonine -> 2-Oxobutanoate + Ammonium  (cytosol)
   Genes: WP_066666410.1

18. 2-aceto-2-hydroxybutanoate synthase, EC 2.2.1.6
   2-Oxobutanoate + H+ + Pyruvate -> (S)-2-Aceto-2-hydroxybutanoate + CO2  (cytosol)
   Genes: WP_066668088.1 or (WP_066667590.1 and WP_066667954.1) or (WP_066667590.1 and WP_066668088.1) or (WP_066667952.1 and WP_066667954.1) or (WP_066667952.1 and WP_066668088.1)

19. Ketol-acid reductoisomerase (2-Acetolactate), EC 1.1.1.86
   (S)-2-Aceto-2-hydroxybutanoate + H+ + Nicotinamide adenine dinucleotide phosphate - reduced <-> (R)-2,3-Dihydroxy-3-methylpentanoate + Nicotinamide adenine dinucleotide phosphate  (cytosol)
   Genes: WP_066667950.1

20. Dihydroxy-acid dehydratase (2,3-dihydroxy-3-methylpentanoate), EC 4.2.1.9
   (R)-2,3-Dihydroxy-3-methylpentanoate -> (S)-3-Methyl-2-oxopentanoate + H2O  (cytosol)
   Genes: WP_066667956.1

Genes: WP_066668088.1, WP_066667590.1, WP_066667954.1, WP_066667952.1, WP_066668382.1, WP_066669507.1, WP_066667956.1, WP_066667958.1, WP_066667935.1, WP_066666784.1, WP_066667937.1, WP_066666785.1, WP_066667945.1, WP_066667947.1, WP_066668022.1, WP_066667950.1, WP_066669230.1, WP_066666410.1

Subsystem: Valine, leucine, and isoleucine metabolism